A KEGG organism pathway
Organism: Ips typographus (European spruce bark beetle)
Derived from the reference map by orthology, which does not show that the pathway is active here.
Only part of this genome's gene assignments is listed here.

Reaction sequence 1 (genes listed for only part of it):
1) GMP => Guanosine. GMP + H2O <=> Guanosine + Orthophosphate (R01227, EC 3.1.3.5). Catalysed by 5'-nucleotidase: 145725535, Nt5b (145730247).
2) Guanosine <=> Guanine. Reaction R02147.
3) Guanine => Xanthine. Reaction R01676.
4) Xanthine => Urate. Xanthine + NAD+ + H2O <=> Urate + NADH + H+ (R02103, EC 1.17.1.4). Catalysed by xanthine dehydrogenase/oxidase: ry (145727680). Alternatively: Xanthine + H2O + Oxygen <=> Urate + Hydrogen peroxide (R02107, EC 1.17.3.2). Catalysed by xanthine dehydrogenase/oxidase: ry.

Further reactions:
  5-Phosphoribosylamine => 5'-Phosphoribosylglycinamide. ATP + 5-Phosphoribosylamine + Glycine <=> ADP + Orthophosphate + 5'-Phosphoribosylglycinamide (R04144, EC 6.3.4.13). Catalysed by phosphoribosylamine--glycine ligase / phosphoribosylglycinamide formyltransferase / phosphoribosylformylglycinamidine cyclo-ligase: Gart (145735505).
  5'-Phosphoribosylglycinamide => 5'-Phosphoribosyl-N-formylglycinamide. 10-Formyltetrahydrofolate + 5'-Phosphoribosylglycinamide <=> Tetrahydrofolate + 5'-Phosphoribosyl-N-formylglycinamide (R04325, EC 2.1.2.2). Catalysed by phosphoribosylamine--glycine ligase / phosphoribosylglycinamide formyltransferase / phosphoribosylformylglycinamidine cyclo-ligase: Gart.
  5'-Phosphoribosyl-N-formylglycinamide => 2-(Formamido)-N1-(5'-phosphoribosyl)acetamidine. ATP + 5'-Phosphoribosyl-N-formylglycinamide + L-Glutamine + H2O <=> ADP + Orthophosphate + 2-(Formamido)-N1-(5'-phosphoribosyl)acetamidine + L-Glutamate (R04463, EC 6.3.5.3). Catalysed by phosphoribosylformylglycinamidine synthase: Pfas (145731132).
  2-(Formamido)-N1-(5'-phosphoribosyl)acetamidine => Aminoimidazole ribotide. ATP + 2-(Formamido)-N1-(5'-phosphoribosyl)acetamidine <=> ADP + Orthophosphate + Aminoimidazole ribotide (R04208, EC 6.3.3.1). Catalysed by phosphoribosylamine--glycine ligase / phosphoribosylglycinamide formyltransferase / phosphoribosylformylglycinamidine cyclo-ligase: Gart.
  IMP => Inosine. IMP + H2O <=> Inosine + Orthophosphate (R01126, EC 3.1.3.5). Catalysed by 5'-nucleotidase: 145725535, Nt5b.
  AMP => Adenosine. AMP + H2O <=> Adenosine + Orthophosphate (R00183, EC 3.1.3.5). Catalysed by 5'-nucleotidase: 145725535, Nt5b.
  Hypoxanthine => Xanthine. Hypoxanthine + NAD+ + H2O <=> Xanthine + NADH + H+ (R01768, EC 1.17.1.4). Catalysed by xanthine dehydrogenase/oxidase: ry.
  Hypoxanthine => Xanthine. Hypoxanthine + Oxygen + H2O <=> Xanthine + Hydrogen peroxide (R01769, EC 1.17.3.2). Catalysed by xanthine dehydrogenase/oxidase: ry.
  IMP => N6-(1,2-Dicarboxyethyl)-AMP. GTP + IMP + L-Aspartate <=> GDP + Orthophosphate + N6-(1,2-Dicarboxyethyl)-AMP (R01135, EC 6.3.4.4). Catalysed by adenylosuccinate synthase: Adss (145724455).
  Xanthosine 5'-phosphate => GMP. ATP + Xanthosine 5'-phosphate + Ammonia <=> AMP + Diphosphate + GMP (R01230, EC 6.3.5.2). Catalysed by GMP synthase (glutamine-hydrolysing): bur (145740440).
  Xanthosine 5'-phosphate => GMP. ATP + Xanthosine 5'-phosphate + L-Glutamine + H2O <=> AMP + Diphosphate + GMP + L-Glutamate (R01231, EC 6.3.5.2). Catalysed by GMP synthase (glutamine-hydrolysing): bur.
  D-Ribose 5-phosphate => 5-Phospho-alpha-D-ribose 1-diphosphate. ATP + D-Ribose 5-phosphate <=> AMP + 5-Phospho-alpha-D-ribose 1-diphosphate (R01049, EC 2.7.6.1). Catalysed by ribose-phosphate pyrophosphokinase: Prps (145731661).
  dAMP <=> Deoxyadenosine. dAMP + H2O <=> Deoxyadenosine + Orthophosphate (R02088, EC 3.1.3.5). Catalysed by 5'-nucleotidase: 145725535, Nt5b.
  Adenine => 8-Hydroxyadenine. Adenine + NAD+ + H2O <=> 8-Hydroxyadenine + NADH + H+ (R12987, EC 1.17.1.4). Catalysed by xanthine dehydrogenase/oxidase: ry.
  8-Hydroxyadenine => 2,8-Dihydroxyadenine. 8-Hydroxyadenine + NAD+ + H2O <=> 2,8-Dihydroxyadenine + NADH + H+ (R12988, EC 1.17.1.4). Catalysed by xanthine dehydrogenase/oxidase: ry.
  8-Hydroxyadenine => 2,8-Dihydroxyadenine. 8-Hydroxyadenine + H2O + Oxygen <=> 2,8-Dihydroxyadenine + Hydrogen peroxide (R12990, EC 1.17.3.2). Catalysed by xanthine dehydrogenase/oxidase: ry.
  Adenine => 8-Hydroxyadenine. Adenine + H2O + Oxygen <=> 8-Hydroxyadenine + Hydrogen peroxide (R12989, EC 1.17.3.2). Catalysed by xanthine dehydrogenase/oxidase: ry.
  Adenosine <=> AMP. ATP + Adenosine <=> ADP + AMP (R00185, EC 2.7.1.20). Catalysed by adenosine kinase: Adk2 (145739895).
  Xanthosine 5'-phosphate => Xanthosine. Xanthosine 5'-phosphate + H2O <=> Xanthosine + Orthophosphate (R02719, EC 3.1.3.5). Catalysed by 5'-nucleotidase: 145725535, Nt5b.
  ATP => 3',5'-Cyclic AMP. ATP <=> 3',5'-Cyclic AMP + Diphosphate (R00089, EC 4.6.1.1). Catalysed by adenylate cyclase 5: 145733432.
  3',5'-Cyclic AMP => AMP. 3',5'-Cyclic AMP + H2O <=> AMP (R00191, EC 3.1.4.53). Catalysed by cAMP-specific phosphodiesterase 4: dnc (145732682).
  GMP => IMP. IMP + Ammonia + NADP+ <=> GMP + NADPH + H+ (R01134, EC 1.7.1.7). Catalysed by GMP reductase: 145737613.
  dGMP <=> Deoxyguanosine. dGMP + H2O <=> Deoxyguanosine + Orthophosphate (R01968, EC 3.1.3.5). Catalysed by 5'-nucleotidase: 145725535, Nt5b.
  GTP => 3',5'-Cyclic GMP. GTP <=> 3',5'-Cyclic GMP + Diphosphate (R00434, EC 4.6.1.1, 4.6.1.2). Catalysed by adenylate cyclase 5: 145733432; guanylate cyclase soluble subunit beta: Gycbeta100B (145730459).
  3',5'-Cyclic GMP => GMP. 3',5'-Cyclic GMP + H2O <=> GMP (R01234, EC 3.1.4.17, 3.1.4.35). Catalysed by retinal rod rhodopsin-sensitive cGMP 3',5'-cyclic phosphodiesterase subunit delta: PrBP (145726844).
  alpha-D-Ribose 1-phosphate <=> D-Ribose 5-phosphate (R01057, EC 5.4.2.2). Catalysed by phosphoglucomutase: Pgm1 (145726938).

Name of this pathway: Purine metabolism - Ips typographus (European spruce bark beetle)
KEGG pathway ity00230
Class: Metabolism > Nucleotide metabolism

Modules complete in this genome:
  De novo purine biosynthesis, PRPP + glutamine => IMP (M00048)
  Adenine ribonucleotide biosynthesis, IMP => ADP,ATP (M00049)
  PRPP biosynthesis, ribose-5P => PRPP (M00005)
